Organism: Trifolium pratense
Source: MapMan bin assignment (PLAZA 5.0)

Genes assigned to this bin (2):
- TPR.G16429
- TPR.G6093

MapMan bin: Solute transport > carrier-mediated transport > APC superfamily > aromatic amino acid transporter (HAAAP)
Identifier: 24.2.3.8
Parent bin: Solute transport > carrier-mediated transport > APC superfamily
